Organism: Rhodanobacter glycinis. Proteins placed by automatic annotation (unreviewed entries).

Other members. Genes: SAMN05192579_1227 (A0A1I4G6D1)

Pathway: UDP-alpha-D-xylose biosynthesis (nucleotide-sugar biosynthesis) in Rhodanobacter glycinis.
